A KEGG organism pathway
Organism: Pistricoccus aurantiacus (Prokaryotes > Bacteria > other Gammaproteobacteria > Pistricoccus)
Genes are placed on KEGG's reference pathway by orthology. The organism may not use every step.

Reaction sequence 1
1) alpha-D-Glucose => alpha-D-Glucose 6-phosphate. ATP + alpha-D-Glucose <=> ADP + alpha-D-Glucose 6-phosphate (R01786, EC 2.7.1.2). Catalysed by glucokinase: glk (FGL86_17520).
2) alpha-D-Glucose 6-phosphate <=> D-Fructose 6-phosphate (R13199, EC 5.3.1.9). Catalysed by glucose-6-phosphate isomerase: FGL86_16515, FGL86_17525.
3) D-Fructose 6-phosphate => D-Fructose 1,6-bisphosphate. ATP + D-Fructose 6-phosphate <=> ADP + D-Fructose 1,6-bisphosphate (R00756, EC 2.7.1.11). Catalysed by ATP-dependent phosphofructokinase / diphosphate-dependent phosphofructokinase: FGL86_15360.
4) D-Fructose 1,6-bisphosphate <=> Glycerone phosphate + D-Glyceraldehyde 3-phosphate (R01068, EC 4.1.2.13). Catalysed by fructose-bisphosphate aldolase, class II: FGL86_02720; fructose-bisphosphate aldolase, class I: FGL86_02705.
5) Glycerone phosphate <=> D-Glyceraldehyde 3-phosphate. D-Glyceraldehyde 3-phosphate <=> Glycerone phosphate (R01015, EC 5.3.1.1). Catalysed by triosephosphate isomerase (TIM): FGL86_05355.
6) D-Glyceraldehyde 3-phosphate <=> 3-Phospho-D-glyceroyl phosphate. D-Glyceraldehyde 3-phosphate + Orthophosphate + NAD+ <=> 3-Phospho-D-glyceroyl phosphate + NADH + H+ (R01061, EC 1.2.1.12). Catalysed by glyceraldehyde 3-phosphate dehydrogenase (phosphorylating): FGL86_15205, gap (FGL86_17610).
7) 3-Phospho-D-glyceroyl phosphate <=> 3-Phospho-D-glycerate. ATP + 3-Phospho-D-glycerate <=> ADP + 3-Phospho-D-glyceroyl phosphate (R01512, EC 2.7.2.3). Catalysed by phosphoglycerate kinase: FGL86_02715.
8) 3-Phospho-D-glycerate <=> 2-Phospho-D-glycerate. 2-Phospho-D-glycerate <=> 3-Phospho-D-glycerate (R01518, EC 5.4.2.12). Catalysed by 2,3-bisphosphoglycerate-independent phosphoglycerate mutase: FGL86_04430.
9) 2-Phospho-D-glycerate <=> Phosphoenolpyruvate. 2-Phospho-D-glycerate <=> Phosphoenolpyruvate + H2O (R00658, EC 4.2.1.11). Catalysed by enolase 1/2/3: FGL86_01970.
10) Phosphoenolpyruvate => Pyruvate. ATP + Pyruvate <=> ADP + Phosphoenolpyruvate (R00200, EC 2.7.1.40). Catalysed by pyruvate kinase: pyk (FGL86_04585).

Reaction sequence 2
1) Pyruvate + Thiamin diphosphate => 2-(alpha-Hydroxyethyl)thiamine diphosphate. Pyruvate + Thiamin diphosphate <=> 2-(alpha-Hydroxyethyl)thiamine diphosphate + CO2 (R00014, EC 1.2.4.1). Catalysed by pyruvate dehydrogenase E1 component: aceE (FGL86_08030).
2) 2-(alpha-Hydroxyethyl)thiamine diphosphate + Enzyme N6-(lipoyl)lysine <=> [Dihydrolipoyllysine-residue acetyltransferase] S-acetyldihydrolipoyllysine + Thiamin diphosphate (R03270, EC 1.2.4.1). Catalysed by pyruvate dehydrogenase E1 component: aceE.
3) [Dihydrolipoyllysine-residue acetyltransferase] S-acetyldihydrolipoyllysine <=> Acetyl-CoA + Enzyme N6-(dihydrolipoyl)lysine. Acetyl-CoA + Enzyme N6-(dihydrolipoyl)lysine <=> CoA + [Dihydrolipoyllysine-residue acetyltransferase] S-acetyldihydrolipoyllysine (R02569, EC 2.3.1.12). Catalysed by pyruvate dehydrogenase E2 component (dihydrolipoyllysine-residue acetyltransferase): aceF (FGL86_08035).
- Alternative to steps 1-3: Pyruvate => Acetyl-CoA. Pyruvate + CoA + NAD+ <=> Acetyl-CoA + CO2 + NADH + H+ (R00209, EC 1.2.1.104). Catalysed by pyruvate dehydrogenase E1 component: aceE; dihydrolipoyl dehydrogenase: lpdA (FGL86_10155), FGL86_16830; pyruvate dehydrogenase E2 component (dihydrolipoyllysine-residue acetyltransferase): aceF.
4) Enzyme N6-(dihydrolipoyl)lysine <=> Enzyme N6-(lipoyl)lysine. Enzyme N6-(dihydrolipoyl)lysine + NAD+ <=> Enzyme N6-(lipoyl)lysine + NADH + H+ (R07618, EC 1.8.1.4). Catalysed by dihydrolipoyl dehydrogenase: lpdA, FGL86_16830.

Further reactions
- Oxaloacetate => Phosphoenolpyruvate. ATP + Oxaloacetate <=> ADP + Phosphoenolpyruvate + CO2 (R00341, EC 4.1.1.49). Catalysed by phosphoenolpyruvate carboxykinase (ATP): FGL86_08990.
- beta-D-Glucose => beta-D-Glucose 6-phosphate. ATP + beta-D-Glucose <=> ADP + beta-D-Glucose 6-phosphate (R01600, EC 2.7.1.2). Catalysed by glucokinase: glk.
- alpha-D-Glucose 6-phosphate <=> beta-D-Glucose 6-phosphate (R02739, EC 5.1.3.15, 5.3.1.9). Catalysed by glucose-6-phosphate 1-epimerase: FGL86_17065; glucose-6-phosphate isomerase: FGL86_16515, FGL86_17525.
- alpha-D-Glucose 6-phosphate <=> beta-D-Fructose 6-phosphate (R02740, EC 5.3.1.9). Catalysed by glucose-6-phosphate isomerase: FGL86_16515, FGL86_17525.
- D-Fructose 6-phosphate <=> D-Fructose 1,6-bisphosphate. Diphosphate + D-Fructose 6-phosphate <=> Orthophosphate + D-Fructose 1,6-bisphosphate (R00764, EC 2.7.1.90). Catalysed by ATP-dependent phosphofructokinase / diphosphate-dependent phosphofructokinase: FGL86_15360.
- Pyruvate <=> Phosphoenolpyruvate. ATP + Pyruvate + H2O <=> AMP + Phosphoenolpyruvate + Orthophosphate (R00199, EC 2.7.9.2). Catalysed by pyruvate, water dikinase: ppsA (FGL86_12675).
- Acetyl-CoA => Acetate. ATP + Acetate + CoA <=> ADP + Acetyl-CoA + Orthophosphate (R00229, EC 6.2.1.13). Catalysed by acetate---CoA ligase (ADP-forming): FGL86_11340.
- Acetate => Acetyl-CoA. ATP + Acetate + CoA <=> AMP + Diphosphate + Acetyl-CoA (R00235, EC 6.2.1.1). Catalysed by acetyl-CoA synthetase: acs (FGL86_08070), FGL86_10990.
- Acetaldehyde <=> Acetate. Acetaldehyde + NADP+ + H2O <=> Acetate + NADPH + H+ (R00711, EC 1.2.1.-). Catalysed by aldehyde dehydrogenase: FGL86_17345.
- Ethanol <=> Acetaldehyde. Ethanol + NAD+ <=> Acetaldehyde + NADH + H+ (R00754, EC 1.1.1.1). Catalysed by S-(hydroxymethyl)glutathione dehydrogenase / alcohol dehydrogenase: FGL86_08555; alcohol dehydrogenase, propanol-preferring: FGL86_16940, adhP (FGL86_17340).
- D-Glucose 1-phosphate <=> alpha-D-Glucose 6-phosphate (R00959, EC 5.4.2.2). Catalysed by phosphomannomutase / phosphoglucomutase: FGL86_06470.

Name of this pathway: Glycolysis / Gluconeogenesis - Pistricoccus aurantiacus
KEGG pathway paur00010
Class: Metabolism > Carbohydrate metabolism

Modules complete in this genome
- Glycolysis, core module involving three-carbon compounds (M00002)
- Glycolysis (Embden-Meyerhof pathway), glucose => pyruvate (M00001)
- Pyruvate oxidation, pyruvate => acetyl-CoA (M00307)
